Organism: Paenibacillus endophyticus. Proteins placed by automatic annotation (unreviewed entries).

Sub-pathway: FAD from FMN
Step 1 of 1: FAD synthase (EC 2.7.7.2); riboflavin kinase (EC 2.7.1.26). Genes: FHS16_002107 (A0A7W5C6M3)
  FMN + ATP + H(+) = FAD + diphosphate [RHEA:17237]
  riboflavin + ATP = FMN + ADP + H(+) [RHEA:14357]

Pathway: FAD biosynthesis (cofactor biosynthesis) in Paenibacillus endophyticus.
